Pathway: One carbon pool by folate - Sutcliffiella horikoshii
KEGG pathway bhk00670
Organism: Sutcliffiella horikoshii (Prokaryotes > Bacteria > Bacilli > Sutcliffiella)
Derived from the reference map by orthology, which does not show that the pathway is active here.
Class: Metabolism > Metabolism of cofactors and vitamins

## C1-unit interconversion, prokaryotes (module M00140, complete in this genome)
Step 1: Tetrahydrofolate <=> 5,10-Methylenetetrahydrofolate. 5,10-Methylenetetrahydrofolate + Glycine + H2O <=> Tetrahydrofolate + L-Serine (R00945, EC 2.1.2.1). Catalysed by glycine hydroxymethyltransferase: B4U37_20415.
Step 2: 5,10-Methylenetetrahydrofolate <=> 5,10-Methenyltetrahydrofolate. 5,10-Methylenetetrahydrofolate + NADP+ <=> 5,10-Methenyltetrahydrofolate + NADPH (R01220, EC 1.5.1.5). Catalysed by methylenetetrahydrofolate dehydrogenase (NADP+) / methenyltetrahydrofolate cyclohydrolase: B4U37_14170.
Step 3: 5,10-Methenyltetrahydrofolate <=> 10-Formyltetrahydrofolate. 5,10-Methenyltetrahydrofolate + H2O <=> 10-Formyltetrahydrofolate + H+ (R01655, EC 3.5.4.9). Catalysed by methylenetetrahydrofolate dehydrogenase (NADP+) / methenyltetrahydrofolate cyclohydrolase: B4U37_14170.
Step 4: 10-Formyltetrahydrofolate <=> Tetrahydrofolate. Tetrahydrofolate + Formate + ATP <=> ADP + Orthophosphate + 10-Formyltetrahydrofolate (R00943, EC 6.3.4.3). Catalysed by formate--tetrahydrofolate ligase: B4U37_12300.

## Further reactions
5-Methyltetrahydrofolate <=> Tetrahydrofolate. 5-Methyltetrahydrofolate + L-Homocysteine <=> Tetrahydrofolate + L-Methionine (R00946, EC 2.1.1.13). Catalysed by 5-methyltetrahydrofolate--homocysteine methyltransferase: B4U37_01230; methionine synthase / methylenetetrahydrofolate reductase (NADH): B4U37_01235.
Tetrahydrofolate <=> 5,10-Methylenetetrahydrofolate. [Protein]-S8-aminomethyldihydrolipoyllysine + Tetrahydrofolate <=> Dihydrolipoylprotein + 5,10-Methylenetetrahydrofolate + Ammonia (R04125, EC 2.1.2.10). Catalysed by glycine cleavage system T protein (aminomethyltransferase): B4U37_14630.
5,10-Methylenetetrahydrofolate <=> Dihydrofolate. dUMP + 5,10-Methylenetetrahydrofolate <=> Dihydrofolate + dTMP (R02101, EC 2.1.1.45). Catalysed by thymidylate synthase: B4U37_12230.
Dihydrofolate <=> Tetrahydrofolate. Tetrahydrofolate + NAD+ <=> Dihydrofolate + NADH + H+ (R00936, EC 1.5.1.3). Catalysed by dihydrofolate reductase: B4U37_12225.
Dihydrofolate <=> Tetrahydrofolate. Tetrahydrofolate + NADP+ <=> Dihydrofolate + NADPH + H+ (R00939, EC 1.5.1.3). Catalysed by dihydrofolate reductase: B4U37_12225.
5,10-Methylenetetrahydrofolate => 5-Methyltetrahydrofolate. 5-Methyltetrahydrofolate + NAD+ <=> 5,10-Methylenetetrahydrofolate + NADH + H+ (R07168, EC 1.5.1.54). Catalysed by methionine synthase / methylenetetrahydrofolate reductase (NADH): B4U37_01235.
5,10-Methenyltetrahydrofolate => Folinic acid. Folinic acid <=> 5,10-Methenyltetrahydrofolate + H2O (R02300, EC 2.1.2.10). Catalysed by glycine cleavage system T protein (aminomethyltransferase): B4U37_14630.
Folinic acid => 5,10-Methenyltetrahydrofolate. ATP + Folinic acid + H+ <=> ADP + Orthophosphate + 5,10-Methenyltetrahydrofolate (R02301, EC 6.3.3.2). Catalysed by 5-formyltetrahydrofolate cyclo-ligase: B4U37_14955.
5,10-Methenyltetrahydrofolate => Tetrahydrofolate. 5'-Phosphoribosylglycinamide + 5,10-Methenyltetrahydrofolate + H2O <=> 5'-Phosphoribosyl-N-formylglycinamide + Tetrahydrofolate (R04326, EC 2.1.2.2). Catalysed by phosphoribosylglycinamide formyltransferase 1: B4U37_02335.
10-Formyltetrahydrofolate => Tetrahydrofolate. L-Methionyl-tRNA + 10-Formyltetrahydrofolate <=> Tetrahydrofolate + N-Formylmethionyl-tRNA (R03940, EC 2.1.2.9). Catalysed by methionyl-tRNA formyltransferase: B4U37_09695.
10-Formyltetrahydrofolate <=> Tetrahydrofolate. 10-Formyltetrahydrofolate + 5'-Phosphoribosylglycinamide <=> Tetrahydrofolate + 5'-Phosphoribosyl-N-formylglycinamide (R04325, EC 2.1.2.2). Catalysed by phosphoribosylglycinamide formyltransferase 1: B4U37_02335.
10-Formyltetrahydrofolate <=> Tetrahydrofolate. 10-Formyltetrahydrofolate + 1-(5'-Phosphoribosyl)-5-amino-4-imidazolecarboxamide <=> Tetrahydrofolate + 1-(5'-Phosphoribosyl)-5-formamido-4-imidazolecarboxamide (R04560, EC 2.1.2.3). Catalysed by phosphoribosylaminoimidazolecarboxamide formyltransferase / IMP cyclohydrolase: B4U37_02340.
Folate => Tetrahydrofolate. Tetrahydrofolate + 2 NAD+ <=> Folate + 2 NADH + 2 H+ (R00937, EC 1.5.1.3). Catalysed by dihydrofolate reductase: B4U37_12225.
Folate => Tetrahydrofolate. Tetrahydrofolate + 2 NADP+ <=> Folate + 2 NADPH + 2 H+ (R00940, EC 1.5.1.3). Catalysed by dihydrofolate reductase: B4U37_12225.
Folate <=> Dihydrofolate. Dihydrofolate + NAD+ <=> Folate + NADH + H+ (R02235, EC 1.5.1.3). Catalysed by dihydrofolate reductase: B4U37_12225.
Folate <=> Dihydrofolate. Dihydrofolate + NADP+ <=> Folate + NADPH + H+ (R02236, EC 1.5.1.3). Catalysed by dihydrofolate reductase: B4U37_12225.

## Modules complete in this genome
Tetrahydrofolate biosynthesis, GTP => THF (M00126)
C1-unit interconversion, prokaryotes (M00140)
Glycine cleavage system (M00621)
